Protein homeostasis > ubiquitin-proteasome system > N-degron pathways > Arg/N-degron pathway > N-terminal modification > Nt-glutamine amidase (NTAQ)
Marchantia polymorpha, MapMan bin assignment (MapMan store resource 538)

Identifier: 19.2.1.2.1.3
Parent bin: Protein homeostasis > ubiquitin-proteasome system > N-degron pathways > Arg/N-degron pathway > N-terminal modification

Genes assigned to this bin (1):
- mapoly0062s0037
